A KEGG organism pathway
Organism: Drosophila miranda (Eukaryotes > Animals > Insects > Diptera)
The steps and any description are KEGG's general ones. This genome's genes are matched to them by orthology.

Reaction sequence 1:
1) Acetyl-CoA <=> Acetoacetyl-CoA. 2 Acetyl-CoA <=> CoA + Acetoacetyl-CoA (R00238, EC 2.3.1.9). Catalysed by acetyl-CoA C-acetyltransferase: Acat2 (108151204), Acat1 (108155958).
2) Acetoacetyl-CoA + Acetyl-CoA => (S)-3-Hydroxy-3-methylglutaryl-CoA. (S)-3-Hydroxy-3-methylglutaryl-CoA + CoA <=> Acetyl-CoA + H2O + Acetoacetyl-CoA (R01978, EC 2.3.3.10). Catalysed by hydroxymethylglutaryl-CoA synthase: 108158767, 117185728.
3) (S)-3-Hydroxy-3-methylglutaryl-CoA => (R)-Mevalonate. (R)-Mevalonate + CoA + 2 NADP+ <=> (S)-3-Hydroxy-3-methylglutaryl-CoA + 2 NADPH + 2 H+ (R02082, EC 1.1.1.34). Catalysed by hydroxymethylglutaryl-CoA reductase (NADPH): Hmgcr (108154668).
4) (R)-Mevalonate => (R)-5-Phosphomevalonate. ATP + (R)-Mevalonate <=> ADP + (R)-5-Phosphomevalonate (R02245, EC 2.7.1.36). Catalysed by mevalonate kinase: 108158149, 117185696.
5) (R)-5-Phosphomevalonate => (R)-5-Diphosphomevalonate. ATP + (R)-5-Phosphomevalonate <=> ADP + (R)-5-Diphosphomevalonate (R03245, EC 2.7.4.2). Catalysed by phosphomevalonate kinase: 108163063.
6) (R)-5-Diphosphomevalonate => Isopentenyl diphosphate. ATP + (R)-5-Diphosphomevalonate <=> ADP + Orthophosphate + Isopentenyl diphosphate + CO2 (R01121, EC 4.1.1.33). Catalysed by diphosphomevalonate decarboxylase: 117186089, 117186645.
7) Isopentenyl diphosphate <=> Dimethylallyl diphosphate (R01123, EC 5.3.3.2). Catalysed by isopentenyl-diphosphate Delta-isomerase: Idi (108156086).

Reaction sequence 2:
1) Dimethylallyl diphosphate + Isopentenyl diphosphate => Geranyl diphosphate. Dimethylallyl diphosphate + Isopentenyl diphosphate <=> Diphosphate + Geranyl diphosphate (R01658, EC 2.5.1.1). Catalysed by farnesyl diphosphate synthase: 108159714; geranylgeranyl diphosphate synthase, type III: qm (108152067).
2) Geranyl diphosphate + Isopentenyl diphosphate => trans,trans-Farnesyl diphosphate. Geranyl diphosphate + Isopentenyl diphosphate <=> Diphosphate + trans,trans-Farnesyl diphosphate (R02003, EC 2.5.1.10). Catalysed by farnesyl diphosphate synthase: 108159714; geranylgeranyl diphosphate synthase, type III: qm.
3) trans,trans-Farnesyl diphosphate + Isopentenyl diphosphate => Geranylgeranyl diphosphate. trans,trans-Farnesyl diphosphate + Isopentenyl diphosphate <=> Diphosphate + Geranylgeranyl diphosphate (R02061, EC 2.5.1.29). Catalysed by geranylgeranyl diphosphate synthase, type III: qm.

Further reactions:
trans,trans-Farnesyl diphosphate => ditrans,polycis-Polyprenyl diphosphate. trans,trans-Farnesyl diphosphate + n Isopentenyl diphosphate <=> ditrans,polycis-Polyprenyl diphosphate + n Diphosphate (R05556, EC 2.5.1.87). Catalysed by ditrans,polycis-polyprenyl diphosphate synthase: Dhdds (108153958); dehydrodolichyl diphosphate syntase complex subunit NUS1: Tango14 (108161769).
(2E,6E)-Farnesol <=> 2-trans,6-trans-Farnesal. (2E,6E)-Farnesol + NADP+ <=> 2-trans,6-trans-Farnesal + NADPH + H+ (R03264, EC 1.1.1.216). Catalysed by NADP+-dependent farnesol dehydrogenase: 108150850, 108151202, 108154295, 108155726, 108157162, 108157803, 108162957, 108165133, 108165134.
trans,trans-Farnesyl diphosphate => all-trans-Decaprenyl diphosphate. trans,trans-Farnesyl diphosphate + 7 Isopentenyl diphosphate <=> all-trans-Decaprenyl diphosphate + 7 Diphosphate (R09249, EC 2.5.1.91). Catalysed by decaprenyl-diphosphate synthase subunit 1: qless (108156743); decaprenyl-diphosphate synthase subunit 2: Pdss2 (108153147).
trans,trans-Farnesyl diphosphate => S-Farnesyl protein. trans,trans-Farnesyl diphosphate + Protein-cysteine <=> S-Farnesyl protein + Diphosphate (R09844, EC 2.5.1.58). Catalysed by protein farnesyltransferase subunit beta: Fntb (108155100); protein farnesyltransferase/geranylgeranyltransferase type-1 subunit alpha: Fnta (108163173).
S-Farnesyl protein => Protein C-terminal S-farnesyl-L-cysteine. S-Farnesyl protein + H2O <=> Protein C-terminal S-farnesyl-L-cysteine + Peptide (R09845, EC 3.4.24.84). Catalysed by STE24 endopeptidase: 108160438, ste24b (108160439), ste24a (108160440), 108165336, 117187695; intramembrane prenyl-peptidase: Sras (108150913).
Protein C-terminal S-farnesyl-L-cysteine => Protein C-terminal S-farnesyl-L-cysteine methyl ester. S-Adenosyl-L-methionine + Protein C-terminal S-farnesyl-L-cysteine <=> S-Adenosyl-L-homocysteine + Protein C-terminal S-farnesyl-L-cysteine methyl ester (R04496, EC 2.1.1.100). Catalysed by protein-S-isoprenylcysteine O-methyltransferase: ste14 (108152572).

The pathway described above: Terpenoid backbone biosynthesis - Drosophila miranda
KEGG pathway dmn00900
Class: Metabolism > Metabolism of terpenoids and polyketides

Modules complete in this genome:
C10-C20 isoprenoid biosynthesis, non-plant eukaryotes (M00367)
C5 isoprenoid biosynthesis, mevalonate pathway (M00095)
